Organism: Arabidopsis thaliana
Source: MapMan bin assignment (PLAZA 5.0)

Genes assigned to this bin (2):
- AT1G20920 (P-loop containing nucleoside triphosphate hydrolases superfamily protein)
- AT3G09620 (P-loop containing nucleoside triphosphate hydrolases superfamily protein)

MapMan bin: RNA processing > pre-mRNA splicing > spliceosome assembly and disassembly > RNA helicase activities > RNA helicase (Prp5)
Identifier: 16.2.7.1.2
Parent bin: RNA processing > pre-mRNA splicing > spliceosome assembly and disassembly > RNA helicase activities
